A KEGG organism pathway
Organism: Xylella taiwanensis (Prokaryotes > Bacteria > other Gammaproteobacteria > Xylella)
Projected from a reference pathway through KEGG orthologs, so not all of it need apply to this organism.

Reaction sequence 1
(1) UDP => dUDP. dUDP + Thioredoxin disulfide + H2O <=> Thioredoxin + UDP (R02018, EC 1.17.4.1). Catalysed by ribonucleoside-diphosphate reductase alpha chain: AB672_03060; ribonucleoside-diphosphate reductase beta chain: AB672_03065.
(2) dUDP <=> dUTP. ATP + dUDP <=> ADP + dUTP (R02331, EC 2.7.4.6). Catalysed by nucleoside-diphosphate kinase: AB672_09245.
(3) dUTP => dUMP. dUTP + H2O <=> dUMP + Diphosphate (R02100, EC 3.6.1.23). Catalysed by dUTP diphosphatase: AB672_00660.
(4) dUMP => dTMP. dUMP + 5,10-Methylenetetrahydrofolate <=> Dihydrofolate + dTMP (R02101, EC 2.1.1.45). Catalysed by thymidylate synthase: AB672_04805.
(5) dTMP => dTDP. ATP + dTMP <=> ADP + dTDP (R02094, EC 2.7.4.9). Catalysed by dTMP kinase: AB672_08985.
(6) dTDP <=> dTTP. ATP + dTDP <=> ADP + dTTP (R02093, EC 2.7.4.6). Catalysed by nucleoside-diphosphate kinase: AB672_09245.

Reaction sequence 2
(1) UMP <=> UDP. ATP + UMP <=> ADP + UDP (R00158, EC 2.7.4.22). Catalysed by uridylate kinase: AB672_02155.
(2) UDP <=> UTP. ATP + UDP <=> ADP + UTP (R00156, EC 2.7.4.6). Catalysed by nucleoside-diphosphate kinase: AB672_09245.
(3) UTP => CTP. ATP + UTP + Ammonia <=> ADP + Orthophosphate + CTP (R00571, EC 6.3.4.2). Catalysed by CTP synthase: pyrG (AB672_03505). Alternatively: ATP + UTP + L-Glutamine + H2O <=> ADP + Orthophosphate + CTP + L-Glutamate (R00573, EC 6.3.4.2). Catalysed by CTP synthase: pyrG.
(4) CTP <=> CDP. ATP + CDP <=> ADP + CTP (R00570, EC 2.7.4.6). Catalysed by nucleoside-diphosphate kinase: AB672_09245.

Reaction sequence 3
(1) ADP => dADP. dADP + Thioredoxin disulfide + H2O <=> Thioredoxin + ADP (R02017, EC 1.17.4.1). Catalysed by ribonucleoside-diphosphate reductase alpha chain: AB672_03060; ribonucleoside-diphosphate reductase beta chain: AB672_03065.
(2) dADP => dATP. ATP + dADP <=> ADP + dATP (R01137, EC 2.7.4.6). Catalysed by nucleoside-diphosphate kinase: AB672_09245.
(3) New starting compound: GDP => dGDP. dGDP + Thioredoxin disulfide + H2O <=> GDP + Thioredoxin (R02019, EC 1.17.4.1). Catalysed by ribonucleoside-diphosphate reductase alpha chain: AB672_03060; ribonucleoside-diphosphate reductase beta chain: AB672_03065.
(4) dGDP => dGTP. ATP + dGDP <=> ADP + dGTP (R01857, EC 2.7.4.6). Catalysed by nucleoside-diphosphate kinase: AB672_09245.
(5) New starting compound: CDP => dCDP. dCDP + Thioredoxin disulfide + H2O <=> Thioredoxin + CDP (R02024, EC 1.17.4.1). Catalysed by ribonucleoside-diphosphate reductase alpha chain: AB672_03060; ribonucleoside-diphosphate reductase beta chain: AB672_03065.
(6) dCDP <=> dCTP. ATP + dCDP <=> ADP + dCTP (R02326, EC 2.7.4.6). Catalysed by nucleoside-diphosphate kinase: AB672_09245.
(7) New starting compound: UDP => dUDP. Reaction R02018 (AB672_03060, AB672_03065), as in step 1 of reaction sequence 1.
(8) dUDP <=> dUTP. Reaction R02331 (AB672_09245), as in step 2 of reaction sequence 1.

Reaction sequence 4
(1) L-Glutamine => Carbamoyl phosphate. 2 ATP + L-Glutamine + HCO3- + H2O <=> 2 ADP + Orthophosphate + L-Glutamate + Carbamoyl phosphate (R00575, EC 6.3.5.5). Catalysed by carbamoyl-phosphate synthase large subunit: carB (AB672_02580); carbamoyl-phosphate synthase small subunit: AB672_02570.
(2) Carbamoyl phosphate => N-Carbamoyl-L-aspartate. Carbamoyl phosphate + L-Aspartate <=> Orthophosphate + N-Carbamoyl-L-aspartate (R01397, EC 2.1.3.2). Catalysed by aspartate carbamoyltransferase catalytic subunit: pyrB (AB672_07315).
(3) N-Carbamoyl-L-aspartate <=> (S)-Dihydroorotate. (S)-Dihydroorotate + H2O <=> N-Carbamoyl-L-aspartate (R01993, EC 3.5.2.3). Catalysed by dihydroorotase: AB672_01630.
(4) (S)-Dihydroorotate <=> Orotate. (S)-Dihydroorotate + Quinone <=> Orotate + Hydroquinone (R01868, EC 1.3.5.2). Catalysed by dihydroorotate dehydrogenase: AB672_10120.
(5) Orotate + 5-Phospho-alpha-D-ribose 1-diphosphate <=> Orotidine 5'-phosphate. Orotidine 5'-phosphate + Diphosphate <=> Orotate + 5-Phospho-alpha-D-ribose 1-diphosphate (R01870, EC 2.4.2.10). Catalysed by orotate phosphoribosyltransferase: pyrE (AB672_00675).
(6) Orotidine 5'-phosphate => UMP. Orotidine 5'-phosphate <=> UMP + CO2 (R00965, EC 4.1.1.23). Catalysed by orotidine-5'-phosphate decarboxylase: AB672_00135.

Further reactions
- 3-Oxopropanoate => 3-Hydroxypropanoate. 3-Hydroxypropanoate + NADP+ <=> 3-Oxopropanoate + NADPH + H+ (R09289, EC 1.1.1.-). Catalysed by 3-hydroxypropanoate dehydrogenase: AB672_06050.
- UMP => Uridine. UMP + H2O <=> Uridine + Orthophosphate (R00963, EC 3.1.3.5). Catalysed by 5'-nucleotidase: AB672_05090; 5'/3'-nucleotidase: AB672_11225.
- UMP => Uracil. UMP + H2O <=> Uracil + D-Ribose 5-phosphate (R12955, EC 3.2.2.10). Catalysed by pyrimidine/purine-5'-nucleotide nucleosidase: AB672_09185.
- dUMP => dUDP. ATP + dUMP <=> ADP + dUDP (R02098, EC 2.7.4.9). Catalysed by dTMP kinase: AB672_08985.
- dUMP => Deoxyuridine. dUMP + H2O <=> Deoxyuridine + Orthophosphate (R02102, EC 3.1.3.5). Catalysed by 5'-nucleotidase: AB672_05090; 5'/3'-nucleotidase: AB672_11225.
- dTMP => Thymidine. dTMP + H2O <=> Thymidine + Orthophosphate (R01569, EC 3.1.3.5). Catalysed by 5'-nucleotidase: AB672_05090; 5'/3'-nucleotidase: AB672_11225.
- dTMP => Thymine. dTMP + H2O <=> Thymine + 2-Deoxy-D-ribose 1-phosphate (R12956, EC 3.2.2.10). Catalysed by pyrimidine/purine-5'-nucleotide nucleosidase: AB672_09185.
- dTTP => dTMP. dTTP + H2O <=> dTMP + Diphosphate (R11323, EC 3.6.1.9, 3.6.1.-). Catalysed by nucleoside triphosphate diphosphatase: AB672_00855; nucleoside triphosphate pyrophosphatase: AB672_02675.
- UTP => UMP. UTP + H2O <=> UMP + Diphosphate (R00662, EC 3.6.1.9, 3.6.1.-). Catalysed by nucleoside triphosphate diphosphatase: AB672_00855; nucleoside triphosphate pyrophosphatase: AB672_02675.
- CTP => CMP. CTP + H2O <=> CMP + Diphosphate (R00515, EC 3.6.1.9, 3.6.1.-). Catalysed by nucleoside triphosphate diphosphatase: AB672_00855; nucleoside triphosphate pyrophosphatase: AB672_02675.
- CMP => Cytosine. CMP + H2O <=> Cytosine + D-Ribose 5-phosphate (R00510, EC 3.2.2.10). Catalysed by pyrimidine/purine-5'-nucleotide nucleosidase: AB672_09185.
- CMP => Cytidine. CMP + H2O <=> Cytidine + Orthophosphate (R00511, EC 3.1.3.5). Catalysed by 5'-nucleotidase: AB672_05090; 5'/3'-nucleotidase: AB672_11225.
- CMP <=> CDP. ATP + CMP <=> ADP + CDP (R00512, EC 2.7.4.25). Catalysed by CMP/dCMP kinase: AB672_04270.
- dCMP => Deoxycytidine. dCMP + H2O <=> Deoxycytidine + Orthophosphate (R01664, EC 3.1.3.5). Catalysed by 5'-nucleotidase: AB672_05090; 5'/3'-nucleotidase: AB672_11225.
- dCMP <=> dCDP. ATP + dCMP <=> ADP + dCDP (R01665, EC 2.7.4.25). Catalysed by CMP/dCMP kinase: AB672_04270.
- 2'-Deoxy-5-hydroxymethylcytidine-5'-diphosphate => 2'-Deoxy-5-hydroxymethylcytidine-5'-triphosphate. 2'-Deoxy-5-hydroxymethylcytidine-5'-diphosphate + ATP <=> 2'-Deoxy-5-hydroxymethylcytidine-5'-triphosphate + ADP (R00139, EC 2.7.4.6). Catalysed by nucleoside-diphosphate kinase: AB672_09245.
- dCTP => dUTP. dCTP + H2O <=> dUTP + Ammonia (R02325, EC 3.5.4.13). Catalysed by dCTP deaminase: dcd (AB672_11605).
- 3'-UMP => Uridine. 3'-UMP + H2O <=> Uridine + Orthophosphate (R01877, EC 3.1.3.6). Catalysed by 5'/3'-nucleotidase: AB672_11225.
- 3'-CMP => Cytidine. 3'-CMP + H2O <=> Cytidine + Orthophosphate (R02370, EC 3.1.3.6). Catalysed by 5'/3'-nucleotidase: AB672_11225.

This pathway is Pyrimidine metabolism - Xylella taiwanensis.
KEGG pathway xtw00240
Class: Metabolism > Nucleotide metabolism

Modules complete in this genome
- Pyrimidine ribonucleotide biosynthesis, UMP => UDP/UTP,CDP/CTP (M00052)
- Deoxyribonucleotide biosynthesis, ADP/GDP/CDP/UDP => dATP/dGTP/dCTP/dUTP (M00053)
- Pyrimidine deoxyribonucleotide biosynthesis, UDP => dTTP (M00938)
